Organism: Saccharum spontaneum
Source: MapMan bin assignment (PLAZA 5.0)

Genes assigned to this bin (7):
Sspon.01G0022650-1A, Sspon.01G0022650-3D, Sspon.01G0032030-3D, Sspon.01G0047760-2D, Sspon.01G0022650-2B, Sspon.01G0032030-1A, Sspon.01G0032030-2B

MapMan bin: Protein biosynthesis > aminoacyl-tRNA synthetase activities > lysine-tRNA ligase
Identifier: 17.2.13
Parent bin: Protein biosynthesis > aminoacyl-tRNA synthetase activities
